Biotin biosynthesis in Cellvibrio japonicus Ueda107

Class: Cofactor biosynthesis. Proteins placed by automatic annotation (unreviewed entries).

Sub-pathway: 7,8-diaminononanoate from 8-amino-7-oxononanoate (SAM route)
Step 1 of 1: adenosylmethionine--8-amino-7-oxononanoate transaminase (EC 2.6.1.62). Genes: bioA (CJA_2079, B3PID9)
  (8S)-8-amino-7-oxononanoate + S-adenosyl-L-methionine = S-adenosyl-4-methylsulfanyl-2-oxobutanoate + (7R,8S)-7,8-diammoniononanoate [RHEA:16861]
